# F775_42466 targets

Organism: Aegilops tauschii
Source: PlantRegMap
Method: promoter scan with the factor's binding motif, no further support

Genes with the motif in their promoter (193):
F775_30017, F775_24683, EPlATAG00000000775, F775_42750, F775_18915, F775_30905, F775_43672, F775_16107, F775_18804, F775_42928, F775_10100, F775_27283, F775_15459, F775_25650, F775_02373, F775_28572, F775_27433, F775_28864, F775_13351, F775_09238, F775_27230, F775_16712, F775_14218, F775_30990, F775_27475,
F775_52537, F775_15470, F775_31133, F775_04287, F775_06465, F775_02041, F775_19522, F775_30625, F775_02704, F775_06240, F775_42686, F775_25271, F775_05439, EPlATAG00000001053, F775_29198, F775_00570, EPlATAG00000000831, F775_03265, F775_11071, F775_00546, F775_22122, F775_02769, F775_28610, F775_04495, F775_17117,
EPlATAG00000002763, F775_27224, F775_31592, F775_27594, F775_11040, F775_32745, EPlATAG00000002425, F775_29822, F775_28461, F775_01252, F775_19248, F775_25164, F775_28429, F775_18892, F775_13150, F775_32128, F775_14342, F775_06021, F775_43099, F775_13695, F775_30340, F775_12951, F775_19859, F775_05724, EPlATAG00000000048,
F775_25261, F775_14977, F775_00139, F775_09693, F775_19554, F775_05850, F775_11916, F775_11649, F775_11365, F775_31921, F775_04555, F775_32279, F775_21294, EPlATAG00000002004, F775_14482, F775_16857, F775_31591, F775_19316, F775_02742, F775_18951, F775_10071, F775_17610, F775_02901, F775_14710, F775_11319,
F775_13767, F775_16684, F775_21938, F775_15517, F775_16755, F775_32320, F775_32887, F775_23329, F775_00077, EPlATAG00000002354, F775_18103, F775_12436, F775_24294, F775_19934, F775_18314, F775_43767, EPlATAG00000000447, EPlATAG00000001241, F775_23369, EPlATAG00000002849, F775_01452, F775_02826, EPlATAG00000000939, EPlATAG00000002474, F775_12714,
F775_05623, F775_31250, F775_22403, F775_21358, EPlATAG00000002023, F775_31704, EPlATAG00000000364, F775_30069, F775_17809, EPlATAG00000001740, F775_43132, EPlATAG00000002342, F775_02612, F775_04910, F775_13457, F775_21048, F775_18966, F775_43068, F775_05086, F775_32249, F775_12382, F775_16508, F775_22049, F775_02174, EPlATAG00000000487,
F775_08178, EPlATAG00000002530, F775_22498, F775_15529, F775_22365, F775_29884, F775_43957, F775_17068, F775_03979, EPlATAG00000002930, F775_31631, F775_10526, F775_10772, F775_25089, F775_18102, EPlATAG00000000225, F775_00100, F775_15838, EPlATAG00000010054, F775_07539, F775_27383, F775_12389, F775_23241, F775_25546, F775_10401,
F775_33277, F775_42559, F775_30952, F775_27377, EPlATAG00000001135, F775_30985, F775_28994, F775_43861, F775_26999, F775_09608, F775_20272, F775_10696, EPlATAG00000001196, F775_26993, F775_07809, F775_07670, F775_11440, F775_20070
